EMBL GEMs Streptomyces collinus Tu 365: Nucleotides and nucleic acids
Organism: Streptomyces collinus Tu 365
4 reactions and 1 gene.
The model file names no subsystems; reactions are grouped by the subsystem or pathway that their identifiers have in BiGG, VMH, KEGG or MetaCyc, so a group may be only a fragment of its pathway.

1. 3  nucleotidase  3  AMP, EC 3.1.3.6
   H2O + 3'-AMP => Adenosine + Phosphate  (cytosol)
   Genes: WP_043476077.1

2. 3  nucleotidase  3  UMP, EC 3.1.3.6
   H2O + 3'-UMP => Phosphate + Uridine  (cytosol)
   Genes: WP_043476077.1

3. 3  nucleotidase  3  cMP, EC 3.1.3.6
   H2O + 3'-cmp => Cytidine + Phosphate  (cytosol)
   Genes: WP_043476077.1

4. 3  nucleotidase  guanosine 3  phosphate, EC 3.1.3.6
   H2O + 3'-GMP => Guanosine + Phosphate  (cytosol)
   Genes: WP_043476077.1